Flp/Tad pili in Halopenitus persicus CBA1233

Genome GCF_002355635.1 (Euryarchaeota); 2 of 12 orthologous groups present.

- CpaF, Flp/Tad pilus assembly ATPase CpaF/TadA (COG4962): CPZ00_RS09280 (WP_096390630.1, 691 aa)
- TadB, Flp/Tad pilus assembly platform protein TadB (COG4965): CPZ00_RS08025 (WP_096390416.1, 678 aa)
Not found in this genome: CpaA (COG4960), CpaB (COG3745), CpaC (COG4964), CpaE (COG4963), Flp (COG3847), RcpB (COG6008), TadC (COG2064), TadD (COG5010), TadE (COG4961), TadF (COG6007)
